Organism: Lactuca sativa
Source: MapMan bin assignment (PLAZA 5.0)

Genes assigned to this bin (3):
- Lsat_1_v5_gn_5_27580
- Lsat_1_v5_gn_2_16301
- Lsat_1_v5_gn_3_25800

MapMan bin: Protein biosynthesis > aminoacyl-tRNA synthetase activities > tryptophan-tRNA ligase
Identifier: 17.2.20
Parent bin: Protein biosynthesis > aminoacyl-tRNA synthetase activities
